Fructose and mannose metabolism - Eurypyga helias (sunbittern)
KEGG pathway ehs00051
Organism: Eurypyga helias (sunbittern) (Eukaryotes > Animals > Birds > other Neoaves)
The steps and any description are KEGG's general ones. This genome's genes are matched to them by orthology.
Class: Metabolism > Carbohydrate metabolism

GDP-Man biosynthesis, Man => GDP-Man (module M01015, complete in this genome)
1) D-Mannose => D-Mannose 6-phosphate. ATP + D-Mannose <=> ADP + D-Mannose 6-phosphate (R01326, EC 2.7.1.1). Catalysed by hexokinase: HKDC1 (104503874), 104509913, 104512155.
2) D-Mannose 6-phosphate <=> D-Mannose 1-phosphate (R01818, EC 5.4.2.8). Catalysed by phosphomannomutase: PMM2 (104502890), PMM1 (104514096).
3) D-Mannose 1-phosphate => GDP-mannose. GTP + D-Mannose 1-phosphate <=> Diphosphate + GDP-mannose (R00885, EC 2.7.7.13). Catalysed by mannose-1-phosphate guanylyltransferase: GMPPA (104509301).

Further reactions
  D-Fructose 6-phosphate <=> D-Mannose 6-phosphate. D-Mannose 6-phosphate <=> D-Fructose 6-phosphate (R00772, EC 5.3.1.8). Catalysed by mannose-6-phosphate isomerase: MPI (104510172).
  GDP-4-dehydro-6-deoxy-D-mannose => GDP-L-fucose. GDP-L-fucose + NADP+ <=> GDP-4-dehydro-6-deoxy-D-mannose + NADPH + H+ (R05692, EC 1.1.1.271). Catalysed by GDP-L-fucose synthase: GFUS (104511948).
  D-Fructose => D-Fructose 6-phosphate. ATP + D-Fructose <=> ADP + D-Fructose 6-phosphate (R00760, EC 2.7.1.1). Catalysed by hexokinase: HKDC1, 104509913, 104512155.
  D-Fructose 6-phosphate => D-Fructose 1,6-bisphosphate. ATP + D-Fructose 6-phosphate <=> ADP + D-Fructose 1,6-bisphosphate (R00756, EC 2.7.1.11). Catalysed by 6-phosphofructokinase 1: PFKP (104506621), 104517395.
  D-Fructose 1,6-bisphosphate => D-Fructose 6-phosphate. D-Fructose 1,6-bisphosphate + H2O <=> D-Fructose 6-phosphate + Orthophosphate (R00762, EC 3.1.3.11). Catalysed by fructose-1,6-bisphosphatase I: FBP2 (104516621), FBP1 (104516623).
  D-Fructose 1,6-bisphosphate <=> D-Glyceraldehyde 3-phosphate. D-Fructose 1,6-bisphosphate <=> Glycerone phosphate + D-Glyceraldehyde 3-phosphate (R01068, EC 4.1.2.13). Catalysed by fructose-bisphosphate aldolase, class I: ALDOB (104509020), 104516146.
  beta-D-Fructose 2,6-bisphosphate => D-Fructose 6-phosphate. beta-D-Fructose 2,6-bisphosphate + H2O <=> D-Fructose 6-phosphate + Orthophosphate (R00763, EC 3.1.3.46). Catalysed by 6-phosphofructo-2-kinase / fructose-2,6-biphosphatase 3: 104505447; fructose-2,6-bisphosphatase: 104504023; 6-phosphofructo-2-kinase / fructose-2,6-biphosphatase 2: PFKFB2 (104504605); 6-phosphofructo-2-kinase / fructose-2,6-biphosphatase 4: 104514753.
  D-Fructose 1-phosphate <=> Glycerone phosphate + D-Glyceraldehyde (R02568, EC 4.1.2.13). Catalysed by fructose-bisphosphate aldolase, class I: ALDOB, 104516146.
  beta-D-Fructose 2,6-bisphosphate => beta-D-Fructose 6-phosphate. beta-D-Fructose 2,6-bisphosphate + H2O <=> beta-D-Fructose 6-phosphate + Orthophosphate (R02731, EC 3.1.3.46). Catalysed by 6-phosphofructo-2-kinase / fructose-2,6-biphosphatase 3: 104505447; fructose-2,6-bisphosphatase: 104504023.
  D-Sorbitol <=> D-Fructose. D-Sorbitol + NAD+ <=> D-Fructose + NADH + H+ (R00875, EC 1.1.1.14). Catalysed by L-iditol 2-dehydrogenase: 104503482.
  D-Sorbitol <=> alpha-D-Glucose. D-Sorbitol + NADP+ <=> alpha-D-Glucose + NADPH + H+ (R01787, EC 1.1.1.21). Catalysed by aldehyde reductase: 104502953, 104503450, 104504983, 104507533.
  L-Fucose 1-phosphate <=> GDP-L-fucose. GTP + L-Fucose 1-phosphate <=> Diphosphate + GDP-L-fucose (R01951, EC 2.7.7.30). Catalysed by fucose-1-phosphate guanylyltransferase: FPGT (104513981).

Modules complete in this genome
  GDP-Man biosynthesis, Man => GDP-Man (M01015)
  GDP-Man biosynthesis, Fru-6P => GDP-Man (M01000)
